# Rab27b
Organism: Mus musculus (translated from human by orthology)
Identifier: Q99P58
Protein name: Ras-related protein Rab-27B

Regulation collected from pathway and interaction resources:
Binding partners, no direction known: Mlph [HINT, HPRD, HuRI, IntAct, SPIKE; PMID 11980908, 33961781, 11856727, 32296183, 16189514]; Rph3al [HPRD, HuRI; PMID 12578829]; Sytl4 [HINT, HPRD, SPIKE; PMID 11956164, 33961781, 16189514]; Sytl5 [HINT, HuRI, IntAct; PMID 33961781, 25416956, 31515488]